coumarin biosynthesis (via 2-coumarate)

Organism: Oryza sativa japonica Nipponbare
Source: RiceCyc 3.0 (computationally predicted pathway/genome database)

Identifier: PWY-5176
Pathway class: Coumarins
Linked pathways: trans-cinnamate -> phenylpropanoid biosynthesis, initial reactions
Expected taxonomic range: Magnoliophyta
Evidence: computational

Reaction steps:
1. trans-cinnamate + O2 + NADPH => H2O + NADP+ + 2-coumarate (EC 1.14.13.14; TRANS-CINNAMATE-2-MONOOXYGENASE-RXN)
   no enzyme is linked to this step in the database
2. 2-coumarate + UDP-D-glucose => trans-β-D-Glucosyl-2-hydroxycinnamate + UDP (EC 2.4.1.114; 2.4.1.114-RXN)
   no enzyme is linked to this step in the database
3. trans-β-D-Glucosyl-2-hydroxycinnamate => coumarinic acid-β-D-glucoside (EC 5.2.1.-; RXN-8035)
   no enzyme is linked to this step in the database
4. coumarinic acid-β-D-glucoside + H2O => coumarinate + β-D-glucose (EC 3.2.1.21; RXN-8036)
   enzyme: non-cyanogenic beta-glucosidase precursor, putative, expressed, encoded by LOC_Os03g49600.1 (LOC_OS03G49600.1)
5. coumarinate => coumarin + H2O (RXN-8037; spontaneous)

Genes (1): LOC_Os03g49600.1
